Pathway: Bacterial chemotaxis - Haloferax larsenii
KEGG pathway hls02030
Organism: Haloferax larsenii (Prokaryotes > Archaea > Methanobacteriota > Haloferax)
Derived from the reference map by orthology, which does not show that the pathway is active here.
Class: Cellular Processes > Cell motility

Chemotaxis is the process by which cells sense chemical gradients in their environment and then move towards more favorable conditions. In chemotaxis, events at the receptors control autophosphorylation of the CheA histidine kinase, and the phosphohistidine is the substrate for the response regulator CheY, which catalyzes the transfer of the phosphoryl group to a conserved aspartate. The resulting CheY-P can interact with the switch mechanism in the motor. This interaction causes a change in behavior, such as in direction or speed of rotation of flagella.

Interactions and regulation (reference wiring, genes placed by orthology)
  KU306_10800 [cheA] activates KU306_10725 [cheY] and cheB by phosphorylation.
  cheB activates and inhibits KU306_01930 [mcp] group (KU306_01930 [mcp], KU306_01975 [mcp], KU306_06685 [mcp], KU306_07355 [mcp], KU306_07360 [mcp], KU306_14110 [mcp], KU306_17030 [mcp], KU306_17720 [mcp]) by demethylation.
  KU306_01930 [mcp] group activates the complex of KU306_10810 [cheW]/KU306_17715 [cheW] + KU306_10800 [cheA].
  KU306_10725 [cheY] dissociates from KU306_10720 [cheC].
  KU306_10720 [cheC] binds KU306_10715 [cheD].
  KU306_10715 [cheD] activates KU306_01930 [mcp] group.
  KU306_10795 [cheR] activates and inhibits KU306_01930 [mcp] group by methylation.

Genes
  KU306_01930: extracellular solute-binding protein [K03406]
  KU306_01975: methyl-accepting chemotaxis protein [K03406]
  KU306_06685: HAMP domain-containing protein [K03406]
  KU306_07355: methyl-accepting chemotaxis protein [K03406]
  KU306_07360: PAS domain-containing protein [K03406]
  KU306_14110: PAS domain-containing protein [K03406]
  KU306_17030: methyl-accepting chemotaxis protein [K03406]
  KU306_17720: methyl-accepting chemotaxis protein [K03406]
  KU306_10800: chemotaxis protein CheA [K03407; EC 2.7.13.3]
  KU306_10810: chemotaxis protein CheW [K03408]
  KU306_17715: chemotaxis protein CheW [K03408]
  KU306_10725: response regulator [K03413]
  KU306_10720: chemotaxis protein CheC [K03410]
  cheB (KU306_10805): chemotaxis-specific protein-glutamate methyltransferase CheB [K03412; EC 3.1.1.61, 3.5.1.44]
  KU306_10715: chemotaxis protein CheD [K03411; EC 3.5.1.44]
  KU306_10795: protein-glutamate O-methyltransferase CheR [K00575; EC 2.1.1.80]
